GTSE1: predicted functional interactions
Reactome functional interaction network. Organism: Homo sapiens.

GTSE1 has a predicted functional interaction (classifier score) with E2F7 (0.89), FOXM1 (0.98), KIF18A (0.88), TUBG1 (0.91).